Glycolysis in Nocardia coubleae

Class: Carbohydrate degradation. Proteins placed by automatic annotation (unreviewed entries).

Sub-pathway: D-glyceraldehyde 3-phosphate and glycerone phosphate from D-glucose
Step 2 of 4: glucose-6-phosphate isomerase (EC 5.3.1.9). Genes: pgi (HGA10_28920, A0A846WCR3)
  alpha-D-glucose 6-phosphate = beta-D-fructose 6-phosphate [RHEA:11816]
Step 3 of 4: 6-phosphofructokinase (EC 2.7.1.11). Genes: pfkA (HGA10_29245, A0A846WFC5)
  beta-D-fructose 6-phosphate + ATP = beta-D-fructose 1,6-bisphosphate + ADP + H(+) [RHEA:16109]
Step 4 of 4: fructose-bisphosphate aldolase (EC 4.1.2.13). Genes: fbaA (HGA10_09820, A0A846W4E3)
  beta-D-fructose 1,6-bisphosphate = D-glyceraldehyde 3-phosphate + dihydroxyacetone phosphate [RHEA:14729]

Sub-pathway: D-glyceraldehyde 3-phosphate from glycerone phosphate
Step 1 of 1: triose-phosphate isomerase (EC 5.3.1.1). Genes: tpiA (HGA10_21240, A0A846W8W4)
  D-glyceraldehyde 3-phosphate = dihydroxyacetone phosphate [RHEA:18585]

Sub-pathway: pyruvate from D-glyceraldehyde 3-phosphate
Step 2 of 5: phosphoglycerate kinase (EC 2.7.2.3). Genes: pgk (HGA10_21235, A0A846WBV1)
  (2R)-3-phosphoglycerate + ATP = (2R)-3-phospho-glyceroyl phosphate + ADP [RHEA:14801]
Step 3 of 5: phosphoglycerate mutase (2,3-diphosphoglycerate-dependent) (EC 5.4.2.11); phosphoglycerate mutase (2,3-diphosphoglycerate-independent) (EC 5.4.2.12). Genes: gpmA (HGA10_10955, A0A846W4Q1)
  (2R)-2-phosphoglycerate = (2R)-3-phosphoglycerate [RHEA:15901]
Step 4 of 5: phosphopyruvate hydratase (EC 4.2.1.11). Genes: eno (HGA10_15095, A0A846W615)
  (2R)-2-phosphoglycerate = phosphoenolpyruvate + H2O [RHEA:10164]
Step 5 of 5: pyruvate kinase (EC 2.7.1.40). Genes: pyk (HGA10_27655, A0A846WD57)
  pyruvate + ATP = phosphoenolpyruvate + ADP + H(+) [RHEA:18157]
